Organism: Streptomyces gilvosporeus. Proteins placed by automatic annotation (unreviewed entries).

Member: long-chain-fatty-acyl-CoA reductase (EC 1.2.1.50). Genes: B1H19_33880 (A0A1V0U047)
  a long-chain fatty aldehyde + NADP(+) + CoA = a long-chain fatty acyl-CoA + NADPH + H(+) [RHEA:15437]

Pathway: fatty acid reduction for biolumincescence (lipid metabolism) in Streptomyces gilvosporeus.
